Pathway: RNA polymerase - Devosia polycyclovorans
KEGG pathway dpv03020
Organism: Devosia polycyclovorans (Prokaryotes > Bacteria > Alphaproteobacteria > Devosia)
Projected from a reference pathway through KEGG orthologs, so not all of it need apply to this organism.
Class: Genetic Information Processing > Transcription

[Genes]
- rpoB (ACE4RL_11075): (GenBank) DNA-directed RNA polymerase subunit beta [K03043; EC 2.7.7.6]
- rpoC (ACE4RL_11080): (GenBank) DNA-directed RNA polymerase subunit beta' [K03046; EC 2.7.7.6]
- ACE4RL_11235: DNA-directed RNA polymerase subunit alpha [K03040; EC 2.7.7.6]
- rpoZ (ACE4RL_13935): (GenBank) DNA-directed RNA polymerase subunit omega [K03060; EC 2.7.7.6]
